Exchange/demand reaction in Anaerostipes hadrus ERR1022422
Subsystem of AGORA2 Anaerostipes hadrus ERR1022422, a genome-scale metabolic model of Anaerostipes hadrus ERR1022422, version 2.01. It holds 112 reactions and 123 genes.

1. Demand for ATP, Cytosolic (DM_atp_c_)
   ATP + H2O → ADP + H+ + phosphate  (cytosol)
   MetaNetX MNXR892

2. DNA replication (dreplication)
   → DNA replication  (cytosol)
   Genes: ERR1022422.contigs.RAST.CDS.1518 and (ERR1022422.contigs.RAST.CDS.3094 or ERR1022422.contigs.RAST.CDS.291) and ERR1022422.contigs.RAST.CDS.1365 and unknown gene and (ERR1022422.contigs.RAST.CDS.1817 or ERR1022422.contigs.RAST.CDS.1298 or ERR1022422.contigs.RAST.CDS.2478 or ERR1022422.contigs.RAST.CDS.2933 or ERR1022422.contigs.RAST.CDS.2319) and (ERR1022422.contigs.RAST.CDS.521 or ERR1022422.contigs.RAST.CDS.1556 or ERR1022422.contigs.RAST.CDS.2509) and (ERR1022422.contigs.RAST.CDS.299 or ERR1022422.contigs.RAST.CDS.1369) and unknown gene and ERR1022422.contigs.RAST.CDS.259 and ERR1022422.contigs.RAST.CDS.3496 and ERR1022422.contigs.RAST.CDS.1364 and ERR1022422.contigs.RAST.CDS.2284 and unknown gene and ERR1022422.contigs.RAST.CDS.2537 and (ERR1022422.contigs.RAST.CDS.1071 or ERR1022422.contigs.RAST.CDS.1042) and ERR1022422.contigs.RAST.CDS.3495 and (ERR1022422.contigs.RAST.CDS.1107 or ERR1022422.contigs.RAST.CDS.3342 or ERR1022422.contigs.RAST.CDS.1063) and ERR1022422.contigs.RAST.CDS.2338 and (ERR1022422.contigs.RAST.CDS.1368 or ERR1022422.contigs.RAST.CDS.2339) and unknown gene and (ERR1022422.contigs.RAST.CDS.1873 or ERR1022422.contigs.RAST.CDS.805 or ERR1022422.contigs.RAST.CDS.1660 or ERR1022422.contigs.RAST.CDS.1129) and ERR1022422.contigs.RAST.CDS.2680 and ERR1022422.contigs.RAST.CDS.2397

3. Protein biosynthesis (pbiosynthesis)
   → Protein biosynthesis  (cytosol)
   Genes: ERR1022422.contigs.RAST.CDS.1276 and ERR1022422.contigs.RAST.CDS.1789 and ERR1022422.contigs.RAST.CDS.1790 and ERR1022422.contigs.RAST.CDS.275 and ERR1022422.contigs.RAST.CDS.1762 and ERR1022422.contigs.RAST.CDS.1781 and ERR1022422.contigs.RAST.CDS.1193 and ERR1022422.contigs.RAST.CDS.1380 and ERR1022422.contigs.RAST.CDS.2257 and ERR1022422.contigs.RAST.CDS.2983 and ERR1022422.contigs.RAST.CDS.1773 and unknown gene and ERR1022422.contigs.RAST.CDS.1354 and ERR1022422.contigs.RAST.CDS.1778 and ERR1022422.contigs.RAST.CDS.1788 and ERR1022422.contigs.RAST.CDS.1783 and ERR1022422.contigs.RAST.CDS.1043 and ERR1022422.contigs.RAST.CDS.3204 and ERR1022422.contigs.RAST.CDS.1946 and ERR1022422.contigs.RAST.CDS.1787 and ERR1022422.contigs.RAST.CDS.321 and ERR1022422.contigs.RAST.CDS.1777 and ERR1022422.contigs.RAST.CDS.277 and ERR1022422.contigs.RAST.CDS.1557 and ERR1022422.contigs.RAST.CDS.3534 and ERR1022422.contigs.RAST.CDS.1784 and ERR1022422.contigs.RAST.CDS.3313 and ERR1022422.contigs.RAST.CDS.890 and ERR1022422.contigs.RAST.CDS.3021 and ERR1022422.contigs.RAST.CDS.1753 and ERR1022422.contigs.RAST.CDS.1786 and ERR1022422.contigs.RAST.CDS.1659 and ERR1022422.contigs.RAST.CDS.1760 and ERR1022422.contigs.RAST.CDS.1192 and ERR1022422.contigs.RAST.CDS.1775 and ERR1022422.contigs.RAST.CDS.1770 and ERR1022422.contigs.RAST.CDS.1277 and ERR1022422.contigs.RAST.CDS.3057 and ERR1022422.contigs.RAST.CDS.2420 and (ERR1022422.contigs.RAST.CDS.1831 or ERR1022422.contigs.RAST.CDS.1987 or ERR1022422.contigs.RAST.CDS.1412) and ERR1022422.contigs.RAST.CDS.1782 and ERR1022422.contigs.RAST.CDS.1763 and ERR1022422.contigs.RAST.CDS.840 and ERR1022422.contigs.RAST.CDS.1754 and ERR1022422.contigs.RAST.CDS.1179 and ERR1022422.contigs.RAST.CDS.3111 and ERR1022422.contigs.RAST.CDS.1776 and ERR1022422.contigs.RAST.CDS.1191 and ERR1022422.contigs.RAST.CDS.3478 and ERR1022422.contigs.RAST.CDS.1765 and ERR1022422.contigs.RAST.CDS.1350 and ERR1022422.contigs.RAST.CDS.1363 and ERR1022422.contigs.RAST.CDS.1197 and ERR1022422.contigs.RAST.CDS.3097 and ERR1022422.contigs.RAST.CDS.1785 and ERR1022422.contigs.RAST.CDS.1764 and ERR1022422.contigs.RAST.CDS.1771 and (ERR1022422.contigs.RAST.CDS.323 or ERR1022422.contigs.RAST.CDS.1974 or ERR1022422.contigs.RAST.CDS.1232) and ERR1022422.contigs.RAST.CDS.1559 and ERR1022422.contigs.RAST.CDS.2546 and ERR1022422.contigs.RAST.CDS.1493 and ERR1022422.contigs.RAST.CDS.2395 and ERR1022422.contigs.RAST.CDS.1774 and unknown gene and ERR1022422.contigs.RAST.CDS.276 and ERR1022422.contigs.RAST.CDS.1772 and ERR1022422.contigs.RAST.CDS.3516 and ERR1022422.contigs.RAST.CDS.1555 and ERR1022422.contigs.RAST.CDS.3536 and unknown gene and ERR1022422.contigs.RAST.CDS.1779 and ERR1022422.contigs.RAST.CDS.1523 and ERR1022422.contigs.RAST.CDS.2421 and ERR1022422.contigs.RAST.CDS.3022 and ERR1022422.contigs.RAST.CDS.1780 and ERR1022422.contigs.RAST.CDS.261 and ERR1022422.contigs.RAST.CDS.1180

4. RNA transcription (rtranscription)
   → RNA transcription  (cytosol)
   Genes: ERR1022422.contigs.RAST.CDS.3311 and ERR1022422.contigs.RAST.CDS.706 and ERR1022422.contigs.RAST.CDS.1181 and unknown gene and ERR1022422.contigs.RAST.CDS.1362 and ERR1022422.contigs.RAST.CDS.3095 and (ERR1022422.contigs.RAST.CDS.3340 or ERR1022422.contigs.RAST.CDS.3343) and ERR1022422.contigs.RAST.CDS.1761 and ERR1022422.contigs.RAST.CDS.2317 and ERR1022422.contigs.RAST.CDS.2990 and unknown gene and ERR1022422.contigs.RAST.CDS.1182 and unknown gene

Boundary reactions, cytosol, leaves the system: 4-Hydroxy-benzyl alcohol; 5-deoxyribose; Hydroquinone; Biotin.

Boundary reactions, cytosol, both ways: 4,5-dihydroxy-2,3-pentanedione; Produced biomass; Peptidoglycan polymer (n-1 subunits).

Boundary reactions, extracellular space, both ways: meso-2,6-Diaminoheptanedioate; 4-Aminobutanoate; Acetate; N-acetyl-D-glucosamine; D-alanine; L-alanine; L-alanyl-L-aspartate; L-alanyl-L-glutamine; L-alanyl-L-glutamate; L-alanylglycine; L-alanyl-L-histidine; L-alanyl-L-leucine; L-alanyl-L-threonine; Arbutin; arsenite; arsenate; (R)-3-hydroxybutyrate; Biotin; Butyrate; calcium(2+); Cadmium; L-cysteinylglycine; Chloride; Carbon dioxide; Co2+; chromate; Cu2+; 2-deoxy-D-ribose; Fe2+; Fe3+; Folate; Formate; D-Fructose; galactitol; D-Glucosamine; D-glucose; L-glutamine; L-glutamate; Glycyl-L-asparagine; Glycyl-L-aspartate; Glycerol; Gly-Cys; Glycyl-L-glutamine; Glycyl-L-glutamate; Glycylleucine; Glycyl-L-methionine; Glycylphenylalanine; Glycylproline; Glycyl-L-tyrosine; proton; Water; Hg2+; Hypoxanthine; L-isoleucine; Indole; potassium; D-lactate; L-lactate; L-leucine; Maltose; Maltohexaose; maltotriose; D-Mannose; Melibiose; D-Methionine; L-methionine; L-methionyl-L-alanine; L-methionine-R-sulfoxide; L-Methionine Sulfoxide; magnesium; Mn2+; D-Mannitol; Menaquinone 7; Sodium; Ammonium; O2; Lead; L-phenylalanine; Protoheme; hydrogenphosphate; (R)-Pantothenate; L-proline; Putrescine; D-ribose; Riboflavin; Salicin; D-glucitol; L-serine; Siroheme; sulfate; Spermidine; Succinate; Sucrose; Thiamin; Trehalose; L-tryptophan; thiosulfate(2-); L-tyrosine; L-valine; aldehydo-D-xylose; Zinc.